Lck
Organism: Mus musculus (translated from human by orthology)
Modification: phosphorylation
Protein name: Proto-oncogene tyrosine-protein kinase LCK

Substrates and sites (the sources may list a subunit or partner of the modifying enzyme):
- Acp1: Tyr132 [HPRD, KEA, PhosphoSite, SIGNOR, phosphoELM; PMID 17016520, 9038134, 15951569]; Tyr133 [HPRD, KEA, PhosphoSite, SIGNOR; PMID 9038134]
- Adam15: Tyr716 [PhosphoSite, SIGNOR, dbPTM, phosphoELM; PMID 11741929]; Tyr736 [SIGNOR, dbPTM; PMID 11741929]
- Adam17: Ser822 [KEA; PMID 12621058, 15743820]
- Apbb1ip: Tyr267 [PhosphoSite]; Tyr427 [PhosphoSite]
- Btla: Tyr274 [PhosphoSite]
- Cbl: Tyr698 [HPRD, KEA, PhosphoNetworks, PhosphoSite, phosphoELM; PMID 10829062, 11239464, 11994282, 11997497, 12522270, 9102067, 9525940]; Tyr737 [HPRD, KEA, PhosphoSite, phosphoELM; PMID 10092522, 10799548, 10934191, 11239464, 11994282, 12604776, 17570479, 9525940, 9890970]; Tyr780 [HPRD, KEA, PhosphoNetworks, PhosphoSite, phosphoELM; PMID 10829062, 11239464, 11994282, 12522270, 12604776, 9525940]
- Cd247: Tyr72 [PhosphoSite]; Tyr83 [PhosphoSite]; Tyr111 [PhosphoSite]; Tyr123 [PhosphoSite]; Tyr142 [HPRD, PhosphoSite, phosphoELM]; Tyr153 [PhosphoSite]
- Cd28: Tyr189 [HPRD, KEA, PhosphoSite, REACH, RLIMS-P, Reactome, SIGNOR, phosphoELM; PMID 16094384, 8992971, 22936936, 27460989, 7568038]
- Cd3e: Tyr170 [HPRD, KEA, PhosphoSite, SIGNOR, phosphoELM; PMID 11855827, 15592455, 15659558, 16094384]; Tyr181 [HPRD, KEA, PhosphoSite, SIGNOR, phosphoELM; PMID 11855827, 12522270, 15144186, 15592455, 15659558, 16094384]
- Cd5: Tyr452 [HPRD, KEA, PhosphoNetworks, PhosphoSite, SIGNOR, phosphoELM; PMID 11298344, 15144186, 12522270, 15659558]; Tyr486 [HPRD, KEA, PhosphoNetworks, PhosphoSite, SIGNOR, phosphoELM; PMID 11298344]
- Cd79b: Tyr103 [KEA; PMID 8077654, 9531288]; Tyr195 [HPRD, KEA; PMID 8077654, 9531288]; Tyr206 [HPRD, KEA; PMID 8077654, 9531288]
- Chn2: Tyr153 [PhosphoSite, SIGNOR; PMID 19201754]
- Ctla4: Tyr201 [HPRD, KEA, PhosphoSite, SIGNOR, phosphoELM; PMID 9973379, 10842319, 9813138]; Tyr218 [KEA, PhosphoSite, REACH, SIGNOR; PMID 9973379]
- Dapp1: Tyr139 [HPRD, KEA, NCI-PID, PhosphoSite, SIGNOR, phosphoELM; PMID 10880360, 17389395, 19901323, 11524430, 10770799, 11102801, 14688341]
- Def6: Tyr144 [SIGNOR; PMID 18976935]
- Dgka: Tyr336 [PhosphoSite, REACH, Sparser; PMID 22048771, 23847619]
- Dlg1: Tyr222 [PhosphoSite]
- Dok1: Tyr174 [HPRD, KEA; PMID 10799545]
- Esr1: Tyr541 [SIGNOR; PMID 10571988, 9500442]
- Ezr: Tyr146 [HPRD, KEA, PhosphoSite, REACH, RLIMS-P, SIGNOR, Sparser, phosphoELM; PMID 12560083, 1382070, 19124745]
- Foxp3: Tyr342 [PhosphoSite, REACH, RLIMS-P, SIGNOR, Sparser; PMID 24155921, 26441996, 28757603, 30011797]
- G3bp1: Tyr56 [HPRD, PhosphoSite]
- Il2rb: Tyr384 [HPRD, KEA, PhosphoSite, SIGNOR, phosphoELM; PMID 10214954, 2047859]; Tyr387 [HPRD, KEA, PhosphoSite, SIGNOR, phosphoELM; PMID 10214954, 2047859]
- Inpp5d: Tyr918 [PhosphoSite]; Tyr1021 [PhosphoSite]
- Itk: Tyr517 [HPRD, KEA, PhosphoNetworks, PhosphoSite, REACH, RLIMS-P, SIGNOR, Sparser, dbPTM, phosphoELM; PMID 15144186, 9312162, 12842872, 17192257, 17897671, 20305788, 23933134, 23946894, 23982207, 28516764, 28644030, 19690332]
- Lat: Tyr175 [Reactome, SIGNOR; PMID 16938345]; Tyr195 [Reactome, SIGNOR; PMID 16938345]
- Lck: Tyr394 [HPRD, KEA, PhosphoSite, RLIMS-P, SIGNOR, Sparser, phosphoELM; PMID 15144186, 18578522, 8258691, 8405050, 8945479, 15592455, 15659558, 16111633, 17192257, 3265417, 89123626, 1697929, 19201869, 19398758, 19426503, 21152094, 2250907, 24405902, 24463463, 25535246, 26539553, 27091106, 27547268, 27835610, 28250239, 7486706, 7538674, 7962172, 8414515, 8631775, 8977110, 9658584]; Tyr505 [HPRD, KEA, PhosphoSite, RLIMS-P, phosphoELM; PMID 12485116, 15144186, 15592455, 15743820, 17192257, 3265417, 89123626, 8945479, 24463463, 7872793, 9658584]
- Lcp2: Tyr112 [HPRD, PhosphoSite, phosphoELM; PMID 8702662]; Tyr128 [HPRD, PhosphoSite, phosphoELM; PMID 8702662]; Tyr145 [HPRD, PhosphoSite, phosphoELM]; Tyr423 [HPRD, KEA, PhosphoSite, SIGNOR; PMID 8702662]; Tyr426 [HPRD, KEA, SIGNOR; PMID 8702662]
- Lime1: Tyr242 [PhosphoSite]; Tyr261 [PhosphoSite]
- Mapk1: Tyr185 [PhosphoSite]
- Mapk14: Tyr323 [KEA, PhosphoSite, SIGNOR, phosphoELM; PMID 15735648]
- Mapk3: Tyr205 [SIGNOR; PMID 17998336]
- Med28: Tyr64 [HPRD, KEA, PhosphoSite, RLIMS-P, SIGNOR; PMID 16899217]
- Nfkbia: Tyr42 [HPRD, KEA, NCI-PID, PhosphoNetworks, PhosphoSite, SIGNOR, phosphoELM; PMID 12429743, 8797825, 9792645, 12432072, 17570479, 14534291]
- Pecam1: Tyr679 [PhosphoSite]; Tyr702 [PhosphoSite, Reactome, SIGNOR; PMID 9624175]
- Pik3r1: Tyr390 [HPRD, KEA; PMID 9461588, 11337495]; Tyr688 [HPRD, KEA, PhosphoSite, SIGNOR, phosphoELM; PMID 9461588, 11337495]
- Plcg2: Tyr743 [KEA, PhosphoSite, phosphoELM; PMID 12181444]; Tyr753 [HPRD, KEA, PhosphoSite, SIGNOR, phosphoELM; PMID 11507089, 11606584, 12181444, 15144186, 7682059]; Tyr759 [HPRD, KEA, PhosphoSite, SIGNOR, phosphoELM; PMID 12181444, 16497976, 19901323, 7682059, 11507089, 11606584, 14656219]; Tyr1197 [HPRD, KEA, PhosphoSite, phosphoELM; PMID 17570479, 15184383]; Tyr1217 [HPRD, PhosphoNetworks, PhosphoSite, phosphoELM; PMID 15184383]
- Ppp2ca: Tyr307 [PhosphoSite, Reactome, phosphoELM]
- Prdx1: Tyr194 [HPRD, PhosphoSite, phosphoELM]
- Prkcd: Tyr311 [HPRD, KEA, NCI-PID, PhosphoSite, REACH, RLIMS-P, SIGNOR, phosphoELM; PMID 11381116, 16497976, 17016520, 17389395, 18691976, 15133032, 15302935, 10319993, 29452094]; Tyr332 [HPRD, KEA, PhosphoSite, SIGNOR, phosphoELM; PMID 11381116, 18691976, 15541367]
- Prkcq: Tyr90 [HPRD, KEA, PhosphoSite, REACH, RLIMS-P, SIGNOR, dbPTM, phosphoELM; PMID 10652356, 22798961, 26090489]
- Pten: Tyr240 [HPRD, KEA, PhosphoSite, SIGNOR, phosphoELM; PMID 11948419]; Tyr315 [HPRD, KEA, PhosphoNetworks, PhosphoSite, SIGNOR, phosphoELM; PMID 11948419]
- Ptpn6: Tyr536 [HPRD, KEA, PhosphoSite, SIGNOR, phosphoELM; PMID 16497976, 7512963, 12468540, 14699166, 14757045, 8114715, 8692915]; Tyr538 [HPRD, KEA; PMID 16497976, 8114715, 12468540, 14699166, 14757045, 7512963, 8692915]; Tyr564 [HPRD, KEA, PhosphoSite, RLIMS-P, SIGNOR, Sparser, phosphoELM; PMID 8114715, 10488096, 10574931, 12468540, 14699166, 14757045, 8692915, 23071622, 32439954]; Tyr566 [HPRD, KEA, PhosphoNetworks; PMID 8114715, 10488096, 10574931, 12468540, 14699166, 14757045, 8692915]
- Rasa1: Tyr451 [HPRD, KEA, PhosphoSite, phosphoELM; PMID 1850098]
- Sh2b3: Tyr245 [SIGNOR; PMID 9169414]
- Sh2d2a: Tyr292 [HPRD, PhosphoSite, SIGNOR, phosphoELM; PMID 18541536]; Tyr300 [HPRD, PhosphoSite, phosphoELM]; Tyr317 [HPRD, PhosphoSite, phosphoELM]; Tyr325 [KEA, PhosphoSite, REACH, RLIMS-P, SIGNOR, Sparser; PMID 17570479, 18541536, 26163016]
- Shc1: Tyr194 [HPRD, PhosphoNetworks, PhosphoSite, phosphoELM]; Tyr195 [HPRD, PhosphoSite, phosphoELM]; Tyr239 [HPRD, PhosphoNetworks, PhosphoSite, phosphoELM]; Tyr240 [HPRD, PhosphoSite, phosphoELM]; Tyr268 [HPRD, KEA, PhosphoNetworks, PhosphoSite, SIGNOR, phosphoELM; PMID 10482988, 10764799, 10816433, 10896916, 10921922, 11075717, 12237775, 16497976, 17016520, 17389395, 18452278, 18578522, 18669648, 19651622, 19664994, 19901323, 20068231, 20230923, 9121430, 9446569, 9710204, 9741627, 12522270, 15592455, 8610109, 8702728, 9685404, 9927207]; Tyr313 [HPRD, KEA, PhosphoNetworks, PhosphoSite, SIGNOR, phosphoELM; PMID 10482988, 10764799, 10816433, 10896916, 10921922, 11075717, 12237775, 16497976, 17016520, 17389395, 18452278, 18578522, 18669648, 19651622, 19664994, 19901323, 20068231, 20230923, 9121430, 9446569, 9710204, 9741627, 12522270, 15592455, 8610109, 8702728, 9685404, 9927207]; Tyr349 [HPRD, PhosphoNetworks, PhosphoSite, phosphoELM]; Tyr350 [HPRD, PhosphoSite, phosphoELM]; Tyr423 [HPRD, KEA, PhosphoNetworks, PhosphoSite, SIGNOR, phosphoELM; PMID 10482988, 10764799, 10816433, 10896916, 10921922, 11075717, 12237775, 16497976, 17016520, 17389395, 18452278, 18578522, 18669648, 19651622, 19664994, 19901323, 20068231, 20230923, 9121430, 9446569, 9710204, 9741627, 12522270, 15592455, 8610109, 8702728, 9685404, 9927207]
- Siglec10: Tyr590 [KEA, PhosphoSite, SIGNOR, phosphoELM; PMID 11733002]
- Slamf1: Tyr315 [HPRD, KEA, PhosphoSite, phosphoELM; PMID 11806999]
- Slc25a4: Tyr195 [PhosphoSite, REACH, Sparser; PMID 20007455, 22823520, 26210498]
- Socs3: Tyr204 [KEA, PhosphoNetworks, PhosphoSite, phosphoELM; PMID 12783885]; Tyr221 [KEA, PhosphoNetworks, PhosphoSite, phosphoELM; PMID 12783885, 15173187]
- Sptan1: Tyr1176 [HPRD, KEA, PhosphoSite, phosphoELM; PMID 11971983]
- Ssbp3: Tyr23 [PhosphoSite, SIGNOR; PMID 18080319]; Tyr25 [PhosphoSite, SIGNOR; PMID 18080319]
- Stat1: Tyr701 [HPRD, KEA, PhosphoSite, phosphoELM; PMID 10918587, 11294897, 11839738, 12637327, 12817007, 15322115, 7543024, 7657660, 7690989, 10748192, 10982844, 11152457, 11438544, 7592750, 9355737]
- Stat2: Tyr689 [HPRD, PhosphoSite, phosphoELM]
- Stat5a: Tyr694 [HPRD, PhosphoSite, phosphoELM]
- Tbk1: Tyr354 [PhosphoSite, SIGNOR; PMID 28618271]; Tyr394 [PhosphoSite, SIGNOR; PMID 28618271]
- Themis: Tyr96 [PhosphoSite]; Tyr175 [PhosphoSite]; Tyr354 [PhosphoSite]; Tyr429 [PhosphoSite]; Tyr542 [PhosphoSite]; Tyr543 [PhosphoSite]
- Tigit: Tyr230 [PhosphoSite]
- Vav1: Tyr142 [HPRD, KEA, PhosphoNetworks, PhosphoSite, SIGNOR, phosphoELM; PMID 10669745, 16285729]; Tyr160 [HPRD, KEA, PhosphoNetworks, PhosphoSite, SIGNOR, phosphoELM; PMID 10669745, 15699036, 16285729]; Tyr174 [HPRD, KEA, PhosphoNetworks, PhosphoSite, REACH, SIGNOR, phosphoELM; PMID 10669745, 17570479, 898671, 11955434]
- Vav2: Tyr142 [HPRD, KEA, PhosphoNetworks, PhosphoSite, phosphoELM; PMID 12454019, 17570479]; Tyr159 [HPRD, KEA, PhosphoNetworks, PhosphoSite, phosphoELM; PMID 11516622, 12454019]; Tyr172 [HPRD, KEA, PhosphoNetworks, PhosphoSite, phosphoELM; PMID 12454019]
- Was: Tyr293 [HPRD, PhosphoSite, REACH, Sparser, phosphoELM; PMID 15699074]
- Zap70: Tyr12 [HPRD, KEA; PMID 10318843, 10037717, 10202147, 12522270, 15268851, 15292262, 15592455, 16094384, 7961936]; Tyr69 [HPRD, KEA, PhosphoSite, SIGNOR; PMID 7961936]; Tyr126 [HPRD, PhosphoSite, phosphoELM]; Tyr167 [KEA; PMID 7961936, 9685404]; Tyr178 [HPRD, KEA, PhosphoSite, SIGNOR; PMID 7961936]; Tyr185 [KEA; PMID 11270871, 12522270, 15592455, 15659558, 16094384, 7642520, 7961936, 8756661]; Tyr186 [KEA; PMID 11270871, 12522270, 15144186, 15592455, 15659558, 16094384, 7642520, 7961936, 8756661]; Tyr290 [HPRD, KEA, PhosphoNetworks, PhosphoSite, phosphoELM; PMID 15144186, 15592455, 15659558, 16094384, 17192257, 7961936, 8756661]; Tyr314 [PhosphoSite, REACH, Sparser, dbPTM; PMID 16339550, 21917715, 29269020, 30356330, 10037717, 12522270, 15592455, 16094384]; Tyr318 [HPRD, KEA, PhosphoSite, REACH, SIGNOR, Sparser, phosphoELM; PMID 10318843, 10037717, 10202147, 12522270, 15268851, 15292262, 15592455, 16094384, 7961936, 16839418, 20945976, 21103055, 21829558, 21917715, 23758320, 25137454, 29269020, 33917227, 34161759, 34489451]; Tyr473 [SIGNOR; PMID 9685404]; Tyr491 [HPRD, KEA, PhosphoNetworks, PhosphoSite, REACH, SIGNOR, Sparser, phosphoELM; PMID 11270871, 12522270, 15592455, 15659558, 16094384, 17192257, 7642520, 7961936, 8756661, 7612267]; Tyr492 [HPRD, KEA, PhosphoNetworks, PhosphoSite, REACH, RLIMS-P, SIGNOR, Sparser, phosphoELM; PMID 11270871, 12522270, 15144186, 15592455, 15659558, 16094384, 7642520, 7961936, 8756661, 20945976, 21103055, 22238573, 23874979, 23933134, 7612267, 8955094, 9199177]